Glutathione metabolism in Streptomyces gilvosporeus

Class: Sulfur metabolism. Proteins placed by automatic annotation (unreviewed entries).

Member: glutathione gamma-glutamate hydrolase (EC 3.4.19.13); gamma-glutamyltransferase (EC 2.3.2.2). Genes: B1H19_32180 (A0A1V0TZ59)
  an S-substituted glutathione + H2O = an S-substituted L-cysteinylglycine + L-glutamate [RHEA:59468]
  an N-terminal (5-L-glutamyl)-[peptide] + an alpha-amino acid = 5-L-glutamyl amino acid + an N-terminal L-alpha-aminoacyl-[peptide] [RHEA:23904]
  glutathione + H2O = L-cysteinylglycine + L-glutamate [RHEA:28807]
